jasmonoyl-amino acid conjugates biosynthesis II

Organism: Solanum lycopersicum
Source: TomatoCyc table of 20230103 (computationally predicted pathway/genome database)

Identifier: PWY-6233
Synonyms: jasmonate-amino acid conjugates biosynthesis; JA-amino acid conjugates biosynthesis; jasmonic acid-amino acid conjugates biosynthesis; jasmonoyl-amino acid biosynthesis; jasmonyl-amino acid conjugates biosynthesis
Pathway class: Jasmonate Biosynthesis
Linked pathways: a jasmonate -> jasmonic acid biosynthesis; (-)-jasmonate -> jasmonic acid biosynthesis
Evidence in the reference record: computational

Summary (from the reference record of this pathway):
Jasmonates an important class of compounds related to jasmonic acid, are found throughout the plant kingdom as well as in fungi [PMID 17513307]. These compounds may participate in a number of biological processes including resistance to herbivores and some pathogens, protection against ozone, senescence, and reproductive development (reviewed in [PMID 19025383, 17513307]). Many different jasmonate precursors and jasmonate derivatives have biological activity, including jasmonyl (JA)-amino acid conjugates. Different species may have a different array of JA-amino acid conjugates, and the biological activity of each compound may differ between species. For example, jasmonyl-isoleucine (JA-Ile) has been shown to have biological activity in a number of different plants, including Arabidopsis thaliana [PMID 15258265, 18247047], Nicotiana attenuata[PMID 17273867, 17085687], Achyranthes bidentata [PMID 18812165], barley [PMID 9315685], tomato [PMID 18458331], rice [PMID 9013895] and others. In Arabidopsis thaliana, JA-Ile promotes the interaction between COI1 (an F-box) protein and the JAZ1 repressor protein. In this manner, JA-Ile is believed to help destabilize the JAZ1 repressor and thereby promote JA-responsive transcription [PMID 17637677]. COI1 and JAZ homologs have been found in other plants, such as tomato, where they also bind in a JA-Ile-dependent manner, [PMID 18458331], indicating that JA-Ile might have a similar function in other plant species. Additional studies in Arabidopsis thaliana suggest that the specific isomeric forms of the same jasmonate can have very different biological effects [PMID 19349968]. Interestingly, in Polygonum longisetum, a weed commonly found in Japan, a treatment of 100 uM JA-Ile fails to stimulate the normal JA-responsive emissions of volatile sesquiterpenes indicating that even JA-Ile may not be similarly effective in all plants. Other differences in biological activity have been observed across species for many other conjugates including JA-ACC, JA-leucine, and JA-valine. In N.attenuata, jasmonate signaling is an important part of the response to herbivory [PMID 17513307]. The level of JA as well as JA-Ile, JA-Leu, JA-Val, and JA-Gln all rise in response to wounding and treatment with oral secretions from the herbivorous tobacco hornworm. On the other hand, JA-Trp, JA-Met, and JA-ACC have not been detected in this species [PMID 17513307]. JA-Ile is involved in herbivore resistance [PMID 17085687], but JA-Val and JA-Leu do not appear to stimulate herbivore defense responses [PMID 18065562]. It is unclear whether these are storage forms of JA or catabolic intermediates. Another important phytohormone, indole-3-acetic acid (IAA), can be conjugated with several amino acids, as shown in the indole-3-acetate inactivation VIII pathway for Arabidopsis thaliana. Some of these compounds, such as IAA-aspartate are targeted for further breakdown ([PMID 9733548], (see indole-3-acetate inactivation IV), while others, such as, IAA-alanine may serve as storage forms. A family of amido hydrolases can release free, active IAA from some of these "storage" IAA conjugates [PMID 7792259, 10072397]. But, to date, no JA-amido hydrolases (that can release free JA from the amino acid conjugates) have been identified in plants. However, this enzymatic activity has been detected in the fungus, Botryodiplodia theobromae [PMID 9141491]. Further work will be required to determine the metabolic and functional fate of the "inactive" JA-amino acid conjugates identified in N. attenuata. Reduced levels of JAR4 and JAR6 transcripts lead to lower levels of JA-Ile, JA-Leu, and JA-Val, suggesting that the in vivo synthesis of these compounds requires these enzymes. JA-Gln levels are not affected in these mutants, indicating that at least one other enzyme capable of generating jasmonyl-amino acid conjugates exists in this species [PMID 17273867, 17085687].

Steps:
1. a jasmonate + L-leucine + ATP => a jasmonoyl-L-leucine + AMP + diphosphate (EC 6.3; RXN-10459)
   enzyme: jasmonoyl-leucine synthetase, encoded by Solyc00g254910.1, Solyc00g266110.1, Solyc00g322630.1, Solyc00g500213.1, Solyc00g500214.1, Solyc00g500216.2, Solyc00g500218.1, Solyc00g500284.1, Solyc00g500285.1, Solyc00g500286.1, Solyc00g500287.1, Solyc01g095580.3, Solyc05g050280.3, Solyc06g048710.2, Solyc07g054580.3, Solyc08g068480.1, Solyc10g008520.3, Solyc10g009600.1, Solyc10g009610.2, Solyc10g009620.3, Solyc10g011650.3, Solyc10g011660.3
2. a jasmonate + L-valine + ATP => a jasmonoyl-L-valine + AMP + diphosphate (EC 6.3; RXN-10457)
   enzyme: jasmonoyl-valine synthetase, encoded by Solyc00g254910.1, Solyc00g266110.1, Solyc00g322630.1, Solyc00g500213.1, Solyc00g500214.1, Solyc00g500216.2, Solyc00g500218.1, Solyc00g500284.1, Solyc00g500285.1, Solyc00g500286.1, Solyc00g500287.1, Solyc01g095580.3, Solyc05g050280.3, Solyc06g048710.2, Solyc07g054580.3, Solyc08g068480.1, Solyc10g008520.3, Solyc10g009600.1, Solyc10g009610.2, Solyc10g009620.3, Solyc10g011650.3, Solyc10g011660.3
3. a jasmonate + L-isoleucine + ATP => a jasmonoyl-L-isoleucine + AMP + diphosphate (EC 6.3; RXN-10455)
   enzyme: jasmonyl-isoleucine synthetase, encoded by Solyc00g254910.1, Solyc00g266110.1, Solyc00g322630.1, Solyc00g500213.1, Solyc00g500214.1, Solyc00g500216.2, Solyc00g500218.1, Solyc00g500284.1, Solyc00g500285.1, Solyc00g500286.1, Solyc00g500287.1, Solyc01g095580.3, Solyc05g050280.3, Solyc06g048710.2, Solyc07g054580.3, Solyc08g068480.1, Solyc10g008520.3, Solyc10g009600.1, Solyc10g009610.2, Solyc10g009620.3, Solyc10g011650.3, Solyc10g011660.3
   follows step 1
4. a jasmonate + L-glutamine + ATP => a jasmonoyl-glutamine + AMP + diphosphate (EC 6.3; RXN-10449)
   no enzyme is linked to this step in the database
   follows step 1, 2

Genes (22): Solyc00g254910, Solyc00g266110, Solyc00g322630, Solyc00g500213, Solyc00g500214, Solyc00g500216, Solyc00g500218, Solyc00g500284, Solyc00g500285, Solyc00g500286, Solyc00g500287, GH3-1, GH3-5, Solyc06g048710, GH3-8, Solyc08g068480, GH3-10, Solyc10g009600, GH3-12, Solyc10g009620, Solyc10g011650, JAR1
